Glycerophospholipid metabolism in Kosakonia quasisacchari
Subsystem of 2529380.3 (emmamglass/ProbioticsAndWomensHealth), a genome-scale metabolic model of Kosakonia quasisacchari. It holds 31 reactions and 30 genes.
The model file names no subsystems; reactions are grouped by the subsystem or pathway that their identifiers have in BiGG, VMH, KEGG or MetaCyc, so a group may be only a fragment of its pathway.
The model names genes by KEGG entries, such as lbj:LBJ_1632. These are probably homologs, not this organism's own genes.

1. Phsophatidyl-L-serine carboxy-lyase, EC 4.1.1.65
   H+ + ps_BS <=> Phosphatidylethanolamine + CO2  (cytosol)
   Genes: lbj:LBJ_1632 or ksa:C813_13005 or tpar:AV541_04870

2. S-Adenosyl-L-methionine:phosphatidylethanolamine N-methyltransferase, EC 2.1.1.17
   S-Adenosyl-L-methionine + Phosphatidylethanolamine <=> Phosphatidyl-N-methylethanolamine + S-Adenosyl-homocysteine + H+  (cytosol)
   Genes: ssal:SPISAL_03725 or htu:Htur_2676

3. S-Adenosyl-L-Methionine:Phosphatidyl-N-Dimethylethanolamine N-Methyltransferase, EC 2.1.1.71
   Phosphatidyl-N-dimethylethanolamine + S-Adenosyl-L-methionine <=> Lecithin + S-Adenosyl-homocysteine + H+  (cytosol)
   Genes: ssal:SPISAL_03725 or htu:Htur_2676

4. Phosphatidyl-N-Methylethanolamine N-Methyltransferase, EC 2.1.1.71
   S-Adenosyl-L-methionine + Phosphatidyl-N-methylethanolamine <=> S-Adenosyl-homocysteine + H+ + Phosphatidyl-N-dimethylethanolamine  (cytosol)
   Genes: ssal:SPISAL_03725 or htu:Htur_2676

5. S-adenosylmethionine:diacylglycerylhomoserine N-methyltransferase (diacylglyceryl-N,N,N-trimethylhomoserine-forming)
   DGHS + 3 S-Adenosyl-L-methionine <=> DGTS + 3 S-Adenosyl-homocysteine + 3 H+  (cytosol)
   Genes: bbar:RHAL1_02739

6. Phosphatidylcholine 2-acylhydrolase, EC 3.1.1.4
   H2O + Lecithin <=> 2-Lysolecithin + H+ + Fatty acid  (cytosol)
   Genes: enr:H650_16235

7. 2-Lysophosphatidylcholine Acylhydrolase, EC 3.1.1.5
   H2O + 2-Lysolecithin <=> Carboxylic acid + H+ + Glycerophosphocholine  (cytosol)
   Genes: dal:Dalk_2094

8. Phosphatidylserine 1-acylhydrolase, EC 3.1.1.32
   H2O + ps_BS <=> 2-Acyl-sn-glycero-3-phosphoserine + Carboxylic acid + H+  (cytosol)
   Genes: enr:H650_16235

9. Phosphatidylethanolamine 2-acylhydrolase, EC 3.1.1.4
   H2O + Phosphatidylethanolamine <=> L-2-Lysophosphatidylethanolamine + Carboxylic acid + H+  (cytosol)
   Genes: enr:H650_16235

10. Phosphatidylethanolamine 1-acylhydrolase, EC 3.1.1.32
   H2O + Phosphatidylethanolamine <=> L-1-Lysophosphatidylethanolamine + Carboxylic acid + H+  (cytosol)
   Genes: enr:H650_16235

11. L-2-Lysophosphatidylethanolamine aldehydohydrolase, EC 3.1.1.5
   L-1-Lysophosphatidylethanolamine + H2O <=> Glycerophosphoethanolamine + Carboxylic acid + H+  (cytosol)
   Genes: dal:Dalk_2094

12. 1-Acyl-sn-glycero-3-phosphoethanolamine aldehydohydrolase, EC 3.1.1.5
   H2O + L-2-Lysophosphatidylethanolamine <=> Carboxylic acid + H+ + Glycerophosphoethanolamine  (cytosol)
   Genes: dal:Dalk_2094

13. Glycerophosphodiester phosphodiesterase (Glycerophosphoethanolamine), EC 3.1.4.2, 3.1.4.46
   H2O + Glycerophosphoethanolamine => H+ + Glycerol-3-phosphate + Aminoethanol  (cytosol)
   Genes: ksa:C813_17015 or enr:H650_07160

14. RXN-6841, EC 1.1.5.3, 1.1.99.5
   FAD + Glycerol-3-phosphate <=> Glycerone-phosphate + FADH2  (cytosol)
   Genes: enr:H650_07175 or enr:H650_07170 or ksa:C813_17095 or enr:H650_07180

15. 1.1.1.8-RXN, EC 1.1.1.94
   NAD + Glycerol-3-phosphate <=> NADH + H+ + Glycerone-phosphate  (cytosol)
   Genes: enr:H650_14395

16. Glycerol-3-Phosphate Dehydrogenase (Nad(P)+)-(Nadp), EC 1.1.1.94
   NADP + Glycerol-3-phosphate <=> NADPH + H+ + Glycerone-phosphate  (cytosol)
   Genes: enr:H650_14395

17. CDPdiacylglycerol:sn-glycerol-3-phosphate 3-phosphatidyltransferase, EC 2.7.8.5
   CDP-diacylglycerol + Glycerol-3-phosphate <=> Phosphatidylglycerophosphate + CMP + H+  (cytosol)
   Genes: enr:H650_05315

18. Phosphatidylglycerophosphate phosphohydrolase, EC 3.1.3.27
   H2O + Phosphatidylglycerophosphate <=> Phosphate + Phosphatidylglycerol  (cytosol)
   Genes: enr:H650_08570 or enf:AKI40_3920 or enr:H650_01930

19. cardiolipin synthase, EC 2.7.8.-
   2 Phosphatidylglycerol <=> Glycerol + Cardiolipin  (cytosol)
   Genes: xph:XppCFBP6546_13635 or enr:H650_22655 or caba:SBC2_45820 or msao:MYCSP_10250 or enr:H650_01775

20. Phosphatidylglycerol cholinephosphohydrolase, EC 3.1.4.3
   Phosphatidylglycerol + H2O <=> H+ + Glycerol-3-phosphate + 1,2-Diacyl-sn-glycerol  (cytosol)
   Genes: nal:B005_3638

21. CTP:sn-glycerol-3-phosphate cytidylyltransferase, EC 2.7.7.39
   CTP + Glycerol-3-phosphate <=> CDPglycerol + PPi  (cytosol)

22. Phosphatidylethanolamine Ethanolaminephosphohydrolase, EC 3.1.4.3
   H2O + Phosphatidylethanolamine <=> Phosphoethanolamine + H+ + 1,2-Diacyl-sn-glycerol  (cytosol)
   Genes: nal:B005_3638

23. CDPethanolamine:1,2-diacylglycerol ethanolaminephosphotransferase, EC 2.7.8.1
   CDPethanolamine + 1,2-Diacyl-sn-glycerol <=> CMP + H+ + Phosphatidylethanolamine  (cytosol)

24. Phosphatidylethanolamine phosphatidohydrolase, EC 3.1.4.4
   H2O + Phosphatidylethanolamine <=> H+ + Aminoethanol + 1,2-diacyl-sn-glycerol 3-phosphate  (cytosol)
   Genes: metr:BSY238_2634

25. Ethanolamine Ammonia-Lyase (Acetaldehyde-Forming), EC 4.3.1.7
   Aminoethanol => NH3 + Acetaldehyde  (cytosol)
   Genes: ksa:C813_10255 or enr:H650_20275

26. CTP:phosphatidate cytidyltransferase, EC 2.7.7.41
   CTP + 1,2-diacyl-sn-glycerol 3-phosphate <=> PPi + CDP-diacylglycerol  (cytosol)
   Genes: enr:H650_19655

27. CDPdiacylglycerol phosphatidylhydrolase, EC 3.6.1.26
   H2O + CDP-diacylglycerol <=> CMP + 2 H+ + 1,2-diacyl-sn-glycerol 3-phosphate  (cytosol)
   Genes: enr:H650_15715

28. Phosphatidylcholine phosphatidohydrolase, EC 3.1.4.4
   H2O + Lecithin <=> Choline + H+ + 1,2-diacyl-sn-glycerol 3-phosphate  (cytosol)
   Genes: metr:BSY238_2634

29. 2-Acyl-sn-glycero-3-phosphocholine acylhydrolase, EC 3.1.1.5
   H2O + 3-Lysolecithin <=> Glycerophosphocholine + H+ + Fatty acid  (cytosol)
   Genes: dal:Dalk_2094

30. Sn-Glycero-3-Phosphocholine Glycerophosphohydrolase, EC 3.1.4.2, 3.1.4.46
   H2O + Glycerophosphocholine => H+ + Glycerol-3-phosphate + Choline  (cytosol)
   Genes: ksa:C813_17015 or enr:H650_07160

31. Phosphatidylcholine 1-acylhydrolase, EC 3.1.1.32
   H2O + Lecithin <=> 3-Lysolecithin + H+ + Fatty acid  (cytosol)
   Genes: enr:H650_16235

Genes: enr:H650_07175, enr:H650_07170, ksa:C813_17095, enr:H650_07180, xph:XppCFBP6546_13635, enr:H650_22655, caba:SBC2_45820, msao:MYCSP_10250, enr:H650_01775, enr:H650_05315, lbj:LBJ_1632, ksa:C813_13005, tpar:AV541_04870, enr:H650_19655, ssal:SPISAL_03725, htu:Htur_2676, enr:H650_16235, enr:H650_14395, dal:Dalk_2094, enr:H650_08570, enf:AKI40_3920, enr:H650_01930, metr:BSY238_2634, nal:B005_3638, enr:H650_15715, bbar:RHAL1_02739, ksa:C813_10255, enr:H650_20275, ksa:C813_17015, enr:H650_07160